A KEGG organism pathway
Organism: Thermobispora bispora (Prokaryotes > Bacteria > Actinomycetota > Thermobispora)
Genes are placed on KEGG's reference pathway by orthology. The organism may not use every step.

[Reactions]
  Chloroacetaldehyde => Chloroacetic acid. Chloroacetaldehyde + NAD+ + H2O <=> Chloroacetic acid + NADH + H+ (R05286, EC 1.2.1.3). Catalysed by aldehyde dehydrogenase (NAD+): Tbis_0364, Tbis_2533.
  trans-3-Chloro-2-propene-1-ol => trans-3-Chloroallyl aldehyde. trans-3-Chloro-2-propene-1-ol + NAD+ <=> trans-3-Chloroallyl aldehyde + NADH + H+ (R05233, EC 1.1.1.1). Catalysed by S-(hydroxymethyl)glutathione dehydrogenase / alcohol dehydrogenase: Tbis_2878; alcohol dehydrogenase, propanol-preferring: Tbis_2709.
  trans-3-Chloroallyl aldehyde => trans-3-Chloroacrylic acid. trans-3-Chloroallyl aldehyde + H2O <=> trans-3-Chloroacrylic acid + 2 H+ (R05237, EC 1.2.1.3). Catalysed by aldehyde dehydrogenase (NAD+): Tbis_0364, Tbis_2533.
  cis-3-Chloro-2-propene-1-ol => cis-3-Chloroallyl aldehyde. cis-3-Chloro-2-propene-1-ol + NAD+ <=> cis-3-Chloroallyl aldehyde + NADH + H+ (R05234, EC 1.1.1.1). Catalysed by S-(hydroxymethyl)glutathione dehydrogenase / alcohol dehydrogenase: Tbis_2878; alcohol dehydrogenase, propanol-preferring: Tbis_2709.
  cis-3-Chloroallyl aldehyde => cis-3-Chloroacrylic acid. cis-3-Chloroallyl aldehyde + H2O <=> cis-3-Chloroacrylic acid + 2 H+ (R05238, EC 1.2.1.3). Catalysed by aldehyde dehydrogenase (NAD+): Tbis_0364, Tbis_2533.

The pathway described above: Chloroalkane and chloroalkene degradation - Thermobispora bispora
KEGG pathway tbi00625
Class: Metabolism > Xenobiotics biodegradation and metabolism
